A KEGG organism pathway
Organism: Hylobates moloch (silvery gibbon) (Eukaryotes > Animals > Mammals > Primates)
The steps and any description are KEGG's general ones. This genome's genes are matched to them by orthology.

## Interactions and regulation (reference wiring, genes placed by orthology)
* Key: -> activation, -| inhibition, => induced expression, =| repressed expression, --- binding, -+- dissociation, ..> indirect effect, -/- lost interaction, ... state change.
* the complex of C1S + C1QA/C1QB/C1QC + C1R -> the complex of 116460300 [C4] + C2
* the complex of 116460300 [C4] + C2 -> C3
* CD80/CD86 -> CD28
* CD40LG -> CD40

## Genes
* CTSG (116484819): cathepsin G [K01319; EC 3.4.21.20]
* ELANE (116482905): neutrophil elastase [K01327; EC 3.4.21.37]
* C1R (116472621): complement C1r subcomponent [K01330; EC 3.4.21.41]
* C1S (116472620): complement C1s subcomponent [K01331; EC 3.4.21.42]
* C2 (116460294): complement C2 [K01332; EC 3.4.21.43]
* TNF (116460115): tumor necrosis factor isoform X2 [K03156]
* CD40 (116461078): tumor necrosis factor receptor superfamily member 5 isoform X1 [K03160]
* CD40LG (116812081): CD40 ligand [K03161]
* C1QA (116813049): complement C1q subcomponent subunit A [K03986]
* C1QB (116813046): complement C1q subcomponent subunit B [K03987]
* C1QC (116813047): complement C1q subcomponent subunit C isoform X1 [K03988]
* 116460300: complement C4-B isoform X1 [K03989]
* C3 (116478338): complement C3 [K03990]
* C5 (116475606): complement C5 isoform X2 [K03994]
* C6 (116456613): complement component 6 [K03995]
* C7 (116456698): complement component 7 [K03996]
* C8A (116457512): complement component C8 alpha chain [K03997]
* C8B (116457266): complement component C8 beta chain [K03998]
* C8G (116475894): complement component C8 gamma chain isoform X1 [K03999]
* C9 (116456629): complement component C9 [K04000]
* IFNG (116479646): interferon gamma [K04687]
* GRIN2A (116462359): glutamate receptor ionotropic, NMDA 2A isoform X1 [K05209]
* GRIN2B (116472713): glutamate receptor ionotropic, NMDA 2B [K05210]
* CD80 (116466907): T-lymphocyte activation antigen CD80 isoform X1 [K05412]
* CD86 (116466874): T-lymphocyte activation antigen CD86 isoform X1 [K05413]
* IL10 (116457671): interleukin-10 [K05443]
* ACTN1 (116456158): alpha-actinin-1 isoform X1 [K05699]
* ACTN4 (116480733): alpha-actinin-4 isoform X4 [K05699]
* 116473327: LOW QUALITY PROTEIN: low affinity immunoglobulin gamma Fc region receptor III-A [K06463]
* CD28 (116810408): T-cell-specific surface glycoprotein CD28 isoform X1 [K06470]
* FCGR2A (116473329): low affinity immunoglobulin gamma Fc region receptor II-a isoform X1 [K06472]
* FCGR1A (116469507): high affinity immunoglobulin gamma Fc receptor I isoform X1 [K06498]
* 116460144: HLA class II histocompatibility antigen, DO alpha chain [K06752]
* 116460248: HLA class II histocompatibility antigen, DP alpha 1 chain [K06752]
* 116460249: HLA class II histocompatibility antigen, DP beta 1 chain [K06752]
* 116460315: HLA class II histocompatibility antigen, DQ beta 1 chain isoform X2 [K06752]
* 116460316: HLA class II histocompatibility antigen, DRB1 beta chain [K06752]
* 116460317: HLA class II histocompatibility antigen, DQ alpha 2 chain-like [K06752]
* 116460318: HLA class II histocompatibility antigen, DQ alpha 1 chain-like [K06752]
* 116460319: HLA class II histocompatibility antigen, DR alpha chain [K06752]
* 116460327: HLA class II histocompatibility antigen, DQ alpha 2 chain [K06752]
* 116460328: HLA class II histocompatibility antigen, DQ beta 2 chain isoform X1 [K06752]
* 116460329: HLA class II histocompatibility antigen, DM beta chain [K06752]
* 116460331: HLA class II histocompatibility antigen, DM alpha chain [K06752]
* 116460420: HLA class II histocompatibility antigen, DO beta chain isoform X1 [K06752]
* TRIM21 (116476614): E3 ubiquitin-protein ligase TRIM21 [K10651; EC 2.3.2.27]
* SNRPB (116461346): small nuclear ribonucleoprotein B and B' [K11086]
* SNRPD1 (116468680): small nuclear ribonucleoprotein D1 [K11087]
* 116473061: small nuclear ribonucleoprotein D1 [K11087]
* SNRPD3 (116459153): small nuclear ribonucleoprotein D3 [K11088]
* 116469603: small nuclear ribonucleoprotein D3 [K11088]
* RO60 (116458037): 60 kDa SS-A/Ro ribonucleoprotein [K11089]
* 116458397: lupus La protein [K11090]
* SSB (116810687): lupus La protein [K11090]
* 116457646: histone H2A type 3 [K11251]
* 116458942: core histone macro-H2A.2 [K11251]
* 116459881: histone H2A type 1-C [K11251]
* 116459882: histone H2A type 1 [K11251]
* 116459883: histone H2A type 1 [K11251]
* 116459884: histone H2A type 1-B [K11251]
* 116459885: histone H2A type 1-D [K11251]
* 116459886: histone H2A type 1-B [K11251]
* 116459887: histone H2A type 1-H [K11251]
* 116459910: histone H2A type 1-J [K11251]
* 116459916: histone H2A type 1 [K11251]
* 116459917: histone H2A type 1-like [K11251]
* 116460006: histone H2A type 1 [K11251]
* 116460016: histone H2A type 1-A [K11251]
* 116464288: histone H2A type 2-A [K11251]
* 116465800: histone H2A type 1-H-like [K11251]
* 116465802: histone H2A type 1-H-like [K11251]
* 116465914: histone H2A type 1-H-like [K11251]
* 116469504: histone H2A type 2-B [K11251]
* 116469505: histone H2A type 2-C [K11251]
* 116471527: core histone macro-H2A.1 isoform X1 [K11251]
* 116472719: histone H2A.J [K11251]
* 116477045: histone H2AX [K11251]
* 116481368: histone H2A.Z-like [K11251]
* 116484093: histone H2A.Z [K11251]
* 116812143: histone H2A-Bbd type 2/3 [K11251]
* 116812476: histone H2A.V isoform X3 [K11251]
* 116457222: H2B.U histone 2-like [K11252]
* 116457647: histone H2B type 3-B [K11252]
* 116459888: histone H2B type 1-K [K11252]
* 116459889: histone H2B type 1-H [K11252]
* 116459890: histone H2B type 1-C/E/F/G/I [K11252]
* 116459891: histone H2B type 1-C/E/F/G/I [K11252]
* 116459892: histone H2B type 1-M [K11252]
* 116459893: histone H2B type 1-J [K11252]
* 116459894: histone H2B type 1-C/E/F/G/I [K11252]
* 116459896: histone H2B type 1-B [K11252]
* 116459897: histone H2B type 1-C/E/F/G/I [K11252]
* 116459898: histone H2B type 1-F/J/L-like [K11252]
* 116459899: histone H2B type 1-M [K11252]
* 116459900: histone H2B type 1-C/E/F/G/I [K11252]
* 116459918: histone H2B type 1-N [K11252]
* 116460017: histone H2B type 1-A [K11252]
* 116460182: histone H2B type 1-K-like [K11252]
* 116460229: histone H2B type 1-O [K11252]
* 116465799: histone H2B type 1-K-like [K11252]
* 116465801: histone H2B type 1-K-like [K11252]
* 116465915: histone H2B type 1-K-like [K11252]
* 116469506: histone H2B type 2-E [K11252]
* 116469511: histone H2B type 2-F [K11252]
* 116811910: histone H2B type W-T [K11252]
* 116814546: histone H2B type 2-K1 [K11252]
* 116457233: histone H3.3A [K11253]
* H3-4 (116457691): histone H3.1t [K11253]
* 116459878: histone H3.1 [K11253]
* 116459879: histone H3.1 [K11253]
* 116459905: uncharacterized protein LOC116459905 [K11253]
* 116459919: uncharacterized protein LOC116459919 [K11253]
* 116465943: histone H3.Y-like [K11253]
* 116465944: histone H3.Y-like [K11253]
* 116467499: histone H3.3A-like [K11253]
* 116470258: histone H3.3A-like [K11253]
* 116472256: histone H3.3A [K11253]
* 116474989: histone H3.3A-like [K11253]
* 116476270: histone H3.3A-like [K11253]
* 116484078: histone H3.3A [K11253]
* 116811247: histone H3.3A-like [K11253]
* 116811694: histone H3.3A-like [K11253]
* 116812105: histone H3.3A [K11253]
* 116813473: histone H3.3A-like [K11253]
* 116814259: histone H3.3A-like [K11253]
* 131382113: histone H3.1 [K11253]
* 131382134: histone H3.1 [K11253]
* 116459902: histone H4 [K11254]
* 116459904: histone H4 [K11254]
* 116459906: histone H4 [K11254]
* 116469512: histone H4 [K11254]
* 116472718: histone H4 [K11254]
* 131382129: histone H4 [K11254]

The pathway described above: Systemic lupus erythematosus - Hylobates moloch (silvery gibbon)
KEGG pathway hmh05322
Class: Human Diseases > Immune disease
